Succinyl-CoA degradation in Fusarium floridanum

Class: Ketone metabolism. Proteins placed by automatic annotation (unreviewed entries).

Sub-pathway: acetoacetyl-CoA from succinyl-CoA
Step 1 of 1: 3-oxoacid CoA-transferase (EC 2.8.3.5). Genes: CEP51_013068 (A0A428QIS7), CEP51_012133 (A0A428R0C4), CEP51_004074 (A0A428S2W4)
  a 3-oxo acid + succinyl-CoA = a 3-oxoacyl-CoA + succinate [RHEA:24564]
